Lysosome - Sphingobium sp. TKS
KEGG pathway spht04142
Organism: Sphingobium sp. TKS (Prokaryotes > Bacteria > Alphaproteobacteria > Sphingobium)
The steps and any description are KEGG's general ones. This genome's genes are matched to them by orthology.
Class: Cellular Processes > Transport and catabolism

Genes:
* K426_22419: hypothetical protein [K13444; EC 1.8.3.7]
* K426_02845: hypothetical protein [K24915]
